Clusters of the STRING functional association network
Organism: Streptomyces olivochromogenes
Each line gives the genes, then the name.

KUN38251.1 (Hypothetical protein); KUN38252.1 (Hypothetical protein); KUN38253.1 (Hypothetical protein); KUN38254.1 (Hypothetical protein); KUN38255.1 (Hypothetical protein) -> Mixed, incl. This entry represents the putative helicase A859L PUBMED:11897024.
KUN47034.1 (Hypothetical protein); KUN47035.1 (Hypothetical protein); KUN47036.1 (Hypothetical protein); KUN47037.1 (Hypothetical protein); KUN47038.1 (Hypothetical protein); KUN47039.1 (Hypothetical protein); KUN47040.1 (Hypothetical protein); KUN47041.1 (Hypothetical protein); KUN47042.1 (Hypothetical protein); KUN47043.1 (Hypothetical protein) -> Mixed, incl. Bacterial CdiA-CT RNAse A domain, and Proteins of 100 residues with WXG
KUN47039.1 (Hypothetical protein); KUN47040.1 (Hypothetical protein); KUN47041.1 (Hypothetical protein); KUN47042.1 (Hypothetical protein); KUN47043.1 (Hypothetical protein) -> Proteins of 100 residues with WXG, and Bacterial CdiA-CT RNAse A domain
KUN47034.1 (Hypothetical protein); KUN47035.1 (Hypothetical protein); KUN47036.1 (Hypothetical protein); KUN47037.1 (Hypothetical protein); KUN47038.1 (Hypothetical protein) -> Mixed, incl. CdiI immunity protein, and Bacterial CdiA-CT RNAse A domain
KUN41212.1 (Carboxyvinyl-carboxyphosphonate phosphorylmutase); KUN37594.1 (methylmalonyl-CoA carboxyltransferase); KUN36184.1 (Hypothetical protein); poxB_1 (Pyruvate dehydrogenase); KUN36186.1 (4-hydroxybutyrate CoA-transferase); KUN36187.1 (Hypothetical protein); KUN36188.1 (Acyl dehydratase); KUN36193.1 (Hypothetical protein); KUN35611.1 (Hypothetical protein); KUN35612.1 (Hypothetical protein) -> Propionate metabolic process, and Oxaloacetate metabolic process
KUN36184.1 (Hypothetical protein); poxB_1 (Pyruvate dehydrogenase); KUN36186.1 (4-hydroxybutyrate CoA-transferase); KUN36187.1 (Hypothetical protein); KUN36188.1 (Acyl dehydratase) -> Oxaloacetate metabolic process, and Propionate metabolic process
KUN40878.1 (Hypothetical protein); KUN40879.1 (Hypothetical protein); KUN40880.1 (Hypothetical protein); KUN40881.1 (DNA-binding protein); KUN40882.1 (Hypothetical protein) -> Mixed, incl. Negative regulation of cell division
AQJ27_44715 (Integrase); KUN38210.1 (Hypothetical protein); KUN38211.1 (Hypothetical protein); KUN38212.1 (Hypothetical protein); KUN38213.1 (Hypothetical protein); KUN38214.1 (Hypothetical protein) -> Mostly uncharacterized, incl. Integrase/recombinase, N-terminal
KUN46307.1 (Hypothetical protein); KUN46309.1 (Hypothetical protein); KUN46310.1 (Hypothetical protein); KUN45569.1 (Hypothetical protein); KUN45570.1 (Hypothetical protein); KUN45571.1 (Hypothetical protein); KUN45572.1 (Hypothetical protein) -> Mostly uncharacterized, incl. Chitin binding
KUN38200.1 (Hypothetical protein); whiB2 (Hypothetical protein); KUN38202.1 (Hypothetical protein); KUN38203.1 (Hypothetical protein); KUN38204.1 (Hypothetical protein); KUN38205.1 (Hypothetical protein); KUN38206.1 (Hypothetical protein) -> Mixed, incl. Transcription factor WhiB, and Homologous recombination
KUN41462.1 (Hypothetical protein); KUN41463.1 (Hypothetical protein); KUN41464.1 (Hypothetical protein); KUN41465.1 (Hypothetical protein); KUN41466.1 (Hypothetical protein) -> Mixed, incl. Domain of unknown function DUF5753, and Sphingolipid metabolism
KUN41212.1 (Carboxyvinyl-carboxyphosphonate phosphorylmutase); KUN37594.1 (methylmalonyl-CoA carboxyltransferase); KUN36193.1 (Hypothetical protein); KUN35611.1 (Hypothetical protein); KUN35612.1 (Hypothetical protein) -> Propionate metabolic process
KUN33597.1 (Hypothetical protein); KUN33598.1 (Hypothetical protein); KUN33599.1 (Hypothetical protein); KUN33600.1 (Hypothetical protein); KUN33601.1 (Hypothetical protein) -> Mixed, incl. N-acetyltransferase activity
folD (Methenyltetrahydrofolate cyclohydrolase); KUN49637.1 (Pyridine nucleotide-disulfide oxidoreductase); KUN48535.1 (Pyruvate dehydrogenase); KUN48538.1 (Dihydrolipoamide acetyltransferase); KUN48539.1 (Dihydrolipoamide dehydrogenase); KUN47727.1 (Pyridine nucleotide-disulfide oxidoreductase); KUN47679.1 (Sarcosine dehydrogenase); glyA (Serine hydroxymethyltransferase); folD_2 (Methenyltetrahydrofolate cyclohydrolase); kgd (Alpha-ketoglutarate decarboxylase); KUN45916.1 (Alpha-ketoglutarate dehydrogenase); glyA_2 (Serine hydroxymethyltransferase); gcvH (Glycine cleavage system protein H); gcvT (Glycine cleavage system protein T); purU (Formyltetrahydrofolate deformylase); udhA (Pyridine nucleotide-disulfide oxidoreductase); pdhA_1 (Pyruvate dehydrogenase (acetyl-transferring) E1 component subunit alph); pdhD_1 (Dihydrolipoyl dehydrogenase); KUN42517.1 (Pyridine nucleotide-disulfide oxidoreductase); gcvP (Glycine dehydrogenase); pdhD_2 (Dihydrolipoyl dehydrogenase); gcvH_1 (Hypothetical protein); sucA (SucA); pdhA_2 (Pyruvate dehydrogenase (acetyl-transferring) E1 component subunit alph); KUN35316.1 (2-oxoisovalerate dehydrogenase); KUN35336.1 (Branched-chain alpha-keto acid dehydrogenase subunit E2); pdhA_3 (Pyruvate dehydrogenase (acetyl-transferring) E1 component subunit alph); KUN33484.1 (Amino acid oxidase); AQJ27_51245 (2-oxoisovalerate dehydrogenase subunit beta) -> Mixed, incl. Oxidoreductase activity, acting on the aldehyde or oxo group of donors, disulfide as acceptor, and Pyridine nucleotide-disulphide oxidoreductase, class I
KUN48535.1 (Pyruvate dehydrogenase); KUN48538.1 (Dihydrolipoamide acetyltransferase); KUN48539.1 (Dihydrolipoamide dehydrogenase); KUN47727.1 (Pyridine nucleotide-disulfide oxidoreductase); kgd (Alpha-ketoglutarate decarboxylase); KUN45916.1 (Alpha-ketoglutarate dehydrogenase); pdhA_1 (Pyruvate dehydrogenase (acetyl-transferring) E1 component subunit alph); pdhD_1 (Dihydrolipoyl dehydrogenase); pdhD_2 (Dihydrolipoyl dehydrogenase); sucA (SucA); pdhA_2 (Pyruvate dehydrogenase (acetyl-transferring) E1 component subunit alph); KUN35316.1 (2-oxoisovalerate dehydrogenase); KUN35336.1 (Branched-chain alpha-keto acid dehydrogenase subunit E2); pdhA_3 (Pyruvate dehydrogenase (acetyl-transferring) E1 component subunit alph); AQJ27_51245 (2-oxoisovalerate dehydrogenase subunit beta) -> Oxidoreductase activity, acting on the aldehyde or oxo group of donors, disulfide as acceptor, and Dihydrolipoamide dehydrogenase
KUN48538.1 (Dihydrolipoamide acetyltransferase); KUN48539.1 (Dihydrolipoamide dehydrogenase); pdhA_1 (Pyruvate dehydrogenase (acetyl-transferring) E1 component subunit alph); sucA (SucA); AQJ27_51245 (2-oxoisovalerate dehydrogenase subunit beta) -> Oxidoreductase activity, acting on the aldehyde or oxo group of donors, disulfide as acceptor, and e3 binding domain
KUN37231.1 (Hypothetical protein); KUN37232.1 (Hypothetical protein); KUN37234.1 (Hypothetical protein); KUN37235.1 (Hypothetical protein); KUN37236.1 (Hypothetical protein); KUN37237.1 (Hypothetical protein) -> Uncharacterized
KUN42623.1 (Hypothetical protein); KUN42624.1 (Hypothetical protein); KUN42625.1 (Hypothetical protein); KUN42626.1 (Hypothetical protein); KUN42627.1 (Hypothetical protein) -> Uncharacterized
pdhD_2 (Dihydrolipoyl dehydrogenase); pdhA_2 (Pyruvate dehydrogenase (acetyl-transferring) E1 component subunit alph); KUN35316.1 (2-oxoisovalerate dehydrogenase); KUN35336.1 (Branched-chain alpha-keto acid dehydrogenase subunit E2); pdhA_3 (Pyruvate dehydrogenase (acetyl-transferring) E1 component subunit alph) -> acetyl-CoA biosynthetic process from pyruvate, and e3 binding domain
KUN38274.1 (Hypothetical protein); KUN38275.1 (Hypothetical protein); KUN38276.1 (Hypothetical protein); KUN38277.1 (Hypothetical protein); KUN38278.1 (Hypothetical protein); KUN38279.1 (Hypothetical protein); KUN38280.1 (Hypothetical protein); KUN38281.1 (Hypothetical protein); KUN38282.1 (Hypothetical protein); KUN38283.1 (Hypothetical protein); KUN38284.1 (Hypothetical protein); KUN38285.1 (Hypothetical protein) -> Mixed, incl. Coiled coil
KUN38280.1 (Hypothetical protein); KUN38281.1 (Hypothetical protein); KUN38282.1 (Hypothetical protein); KUN38283.1 (Hypothetical protein); KUN38284.1 (Hypothetical protein); KUN38285.1 (Hypothetical protein) -> Uncharacterized
KUN38182.1 (Hypothetical protein); KUN38183.1 (Hypothetical protein); KUN38184.1 (Hypothetical protein); KUN38185.1 (Hypothetical protein); KUN38186.1 (Hypothetical protein); KUN38187.1 (Hypothetical protein); KUN38188.1 (Hypothetical protein) -> Uncharacterized
folD (Methenyltetrahydrofolate cyclohydrolase); KUN49637.1 (Pyridine nucleotide-disulfide oxidoreductase); KUN47679.1 (Sarcosine dehydrogenase); glyA (Serine hydroxymethyltransferase); folD_2 (Methenyltetrahydrofolate cyclohydrolase); glyA_2 (Serine hydroxymethyltransferase); gcvH (Glycine cleavage system protein H); gcvT (Glycine cleavage system protein T); purU (Formyltetrahydrofolate deformylase); gcvP (Glycine dehydrogenase); gcvH_1 (Hypothetical protein) -> Serine family amino acid catabolic process, and Tetrahydrofolate dehydrogenase/cyclohydrolase
KUN47679.1 (Sarcosine dehydrogenase); glyA_2 (Serine hydroxymethyltransferase); gcvH (Glycine cleavage system protein H); gcvT (Glycine cleavage system protein T); gcvP (Glycine dehydrogenase); gcvH_1 (Hypothetical protein) -> Glycine catabolic process, and Aminomethyltransferase-like
KUN49904.1 (Alpha-hydroxy-acid oxidizing enzyme); KUN49658.1 (Glutamate dehydrogenase); KUN48696.1 (Gamma-glutamyltransferase); KUN48708.1 (Aminotransferase class III); KUN48709.1 (Acyltransferase); KUN48713.1 (Gamma-glutamyltransferase); KUN48482.1 (Glutamine synthetase); KUN48512.1 (Glutamine synthetase); glnA (Glutamine synthetase); KUN47991.1 (Glutamate synthase); gltD (Glutamate synthase is composed of subunits alpha and beta); gltD-2 (Glutamate synthase is composed of subunits alpha and beta); KUN47625.1 (Carbon-nitrogen hydrolase); KUN47626.1 (Amine oxidase); KUN47674.1 (Choline oxidase); betB (Betaine-aldehyde dehydrogenase); KUN47677.1 (2Fe-2S ferredoxin); KUN47221.1 (2-deoxyribose-5-phosphate aldolase); KUN47011.1 (Betaine-aldehyde dehydrogenase); KUN47012.1 (Aldehyde dehydrogenase); KUN47111.1 (Oxidoreductase); KUN47112.1 (Betaine-aldehyde dehydrogenase); ackA (Acetate kinase); pta (Phosphate acetyltransferase); proA (Gamma-glutamyl phosphate reductase); proB (Gamma-glutamyl kinase); KUN45378.1 (Proline dehydrogenase); putA (1-pyrroline-5-carboxylate dehydrogenase); acyP (Acylphosphatase); KUN45505.1 (Phenylacetaldehyde dehydrogenase); KUN45518.1 (1-pyrroline dehydrogenase); KUN45526.1 (4-aminobutyrate aminotransferase); KUN45529.1 (Aldehyde dehydrogenase); gadB (Glutamate decarboxylase); KUN44735.1 (Glutamate racemase); glsA (Catalyzes the formation of glutamate from glutamine); proC (Pyrroline-5-carboxylate reductase); KUN44291.1 (Glutamate decarboxylase); acsA (Acetyl-coenzyme A synthetase); KUN44407.1 (Hypothetical protein); ycbD (Aldehyde dehydrogenase); KUN43442.1 (Pyruvate dehydrogenase); KUN42864.1 (Aldehyde dehydrogenase); KUN42790.1 (Glutamate synthase); KUN42828.1 (Methylmalonate-semialdehyde dehydrogenase); KUN42836.1 (Hypothetical protein); KUN41499.1 (NAD-glutamate dehydrogenase); KUN40858.1 (Converts 2-oxoglutarate to glutamate); KUN40771.1 (AMP-dependent synthetase); KUN40832.1 (Glutamine synthetase); KUN38339.1 (Aldehyde dehydrogenase); KUN38366.1 (Aldehyde dehydrogenase); KUN36196.1 (Aldehyde dehydrogenase); KUN35219.1 (Glutamate synthase); KUN33556.1 (Aldehyde dehydrogenase) -> Mixed, incl. Aldehyde dehydrogenase domain, and Glutamate metabolic process
KUN49904.1 (Alpha-hydroxy-acid oxidizing enzyme); KUN49658.1 (Glutamate dehydrogenase); KUN48696.1 (Gamma-glutamyltransferase); KUN48708.1 (Aminotransferase class III); KUN48709.1 (Acyltransferase); KUN48713.1 (Gamma-glutamyltransferase); KUN48482.1 (Glutamine synthetase); KUN48512.1 (Glutamine synthetase); glnA (Glutamine synthetase); KUN47991.1 (Glutamate synthase); gltD (Glutamate synthase is composed of subunits alpha and beta); gltD-2 (Glutamate synthase is composed of subunits alpha and beta); KUN47625.1 (Carbon-nitrogen hydrolase); KUN47626.1 (Amine oxidase); KUN47221.1 (2-deoxyribose-5-phosphate aldolase); KUN47011.1 (Betaine-aldehyde dehydrogenase); KUN47012.1 (Aldehyde dehydrogenase); ackA (Acetate kinase); pta (Phosphate acetyltransferase); proA (Gamma-glutamyl phosphate reductase); proB (Gamma-glutamyl kinase); KUN45378.1 (Proline dehydrogenase); putA (1-pyrroline-5-carboxylate dehydrogenase); acyP (Acylphosphatase); KUN45526.1 (4-aminobutyrate aminotransferase); KUN45529.1 (Aldehyde dehydrogenase); gadB (Glutamate decarboxylase); KUN44735.1 (Glutamate racemase); glsA (Catalyzes the formation of glutamate from glutamine); proC (Pyrroline-5-carboxylate reductase); KUN44291.1 (Glutamate decarboxylase); acsA (Acetyl-coenzyme A synthetase); KUN44407.1 (Hypothetical protein); ycbD (Aldehyde dehydrogenase); KUN43442.1 (Pyruvate dehydrogenase); KUN42864.1 (Aldehyde dehydrogenase); KUN42790.1 (Glutamate synthase); KUN42828.1 (Methylmalonate-semialdehyde dehydrogenase); KUN42836.1 (Hypothetical protein); KUN41499.1 (NAD-glutamate dehydrogenase); KUN40858.1 (Converts 2-oxoglutarate to glutamate); KUN40771.1 (AMP-dependent synthetase); KUN40832.1 (Glutamine synthetase); KUN38339.1 (Aldehyde dehydrogenase); KUN38366.1 (Aldehyde dehydrogenase); KUN36196.1 (Aldehyde dehydrogenase); KUN35219.1 (Glutamate synthase); KUN33556.1 (Aldehyde dehydrogenase) -> Mixed, incl. Alanine, aspartate and glutamate metabolism, and Aldehyde dehydrogenase domain
KUN49904.1 (Alpha-hydroxy-acid oxidizing enzyme); KUN48708.1 (Aminotransferase class III); KUN48709.1 (Acyltransferase); KUN47625.1 (Carbon-nitrogen hydrolase); KUN47626.1 (Amine oxidase); KUN47221.1 (2-deoxyribose-5-phosphate aldolase); KUN47011.1 (Betaine-aldehyde dehydrogenase); KUN47012.1 (Aldehyde dehydrogenase); ackA (Acetate kinase); pta (Phosphate acetyltransferase); acyP (Acylphosphatase); KUN45526.1 (4-aminobutyrate aminotransferase); KUN45529.1 (Aldehyde dehydrogenase); gadB (Glutamate decarboxylase); acsA (Acetyl-coenzyme A synthetase); KUN44407.1 (Hypothetical protein); KUN43442.1 (Pyruvate dehydrogenase); KUN42864.1 (Aldehyde dehydrogenase); KUN42828.1 (Methylmalonate-semialdehyde dehydrogenase); KUN42836.1 (Hypothetical protein); KUN40771.1 (AMP-dependent synthetase); KUN38339.1 (Aldehyde dehydrogenase); KUN38366.1 (Aldehyde dehydrogenase); KUN36196.1 (Aldehyde dehydrogenase); KUN33556.1 (Aldehyde dehydrogenase) -> beta-Alanine metabolism, and acetyl-CoA biosynthetic process
KUN48708.1 (Aminotransferase class III); KUN48709.1 (Acyltransferase); KUN47625.1 (Carbon-nitrogen hydrolase); KUN47626.1 (Amine oxidase); KUN47221.1 (2-deoxyribose-5-phosphate aldolase); KUN47011.1 (Betaine-aldehyde dehydrogenase); KUN47012.1 (Aldehyde dehydrogenase); KUN45526.1 (4-aminobutyrate aminotransferase); KUN45529.1 (Aldehyde dehydrogenase); gadB (Glutamate decarboxylase); KUN44407.1 (Hypothetical protein); KUN42828.1 (Methylmalonate-semialdehyde dehydrogenase); KUN42836.1 (Hypothetical protein); KUN38339.1 (Aldehyde dehydrogenase); KUN38366.1 (Aldehyde dehydrogenase); KUN36196.1 (Aldehyde dehydrogenase) -> beta-Alanine metabolism, and Uncharacterised protein family UPF0012, conserved site
KUN48708.1 (Aminotransferase class III); KUN48709.1 (Acyltransferase); KUN47625.1 (Carbon-nitrogen hydrolase); KUN47626.1 (Amine oxidase); KUN45526.1 (4-aminobutyrate aminotransferase); KUN45529.1 (Aldehyde dehydrogenase); gadB (Glutamate decarboxylase); KUN44407.1 (Hypothetical protein); KUN42828.1 (Methylmalonate-semialdehyde dehydrogenase); KUN42836.1 (Hypothetical protein); KUN38366.1 (Aldehyde dehydrogenase) -> beta-Alanine metabolism
KUN48708.1 (Aminotransferase class III); KUN48709.1 (Acyltransferase); KUN45526.1 (4-aminobutyrate aminotransferase); KUN45529.1 (Aldehyde dehydrogenase); KUN44407.1 (Hypothetical protein) -> Gamma-aminobutyric acid metabolic process, and adenosylmethionine-8-amino-7-oxononanoate transaminase activity
KUN47221.1 (2-deoxyribose-5-phosphate aldolase); KUN47011.1 (Betaine-aldehyde dehydrogenase); KUN47012.1 (Aldehyde dehydrogenase); KUN38339.1 (Aldehyde dehydrogenase); KUN36196.1 (Aldehyde dehydrogenase) -> Aldehyde dehydrogenase (NAD+) activity, and Deoxyribonucleotide catabolic process
ackA (Acetate kinase); pta (Phosphate acetyltransferase); acsA (Acetyl-coenzyme A synthetase); KUN42864.1 (Aldehyde dehydrogenase); KUN40771.1 (AMP-dependent synthetase) -> acetyl-CoA biosynthetic process
KUN49658.1 (Glutamate dehydrogenase); KUN48696.1 (Gamma-glutamyltransferase); KUN48713.1 (Gamma-glutamyltransferase); KUN48482.1 (Glutamine synthetase); KUN48512.1 (Glutamine synthetase); glnA (Glutamine synthetase); KUN47991.1 (Glutamate synthase); gltD (Glutamate synthase is composed of subunits alpha and beta); gltD-2 (Glutamate synthase is composed of subunits alpha and beta); proA (Gamma-glutamyl phosphate reductase); proB (Gamma-glutamyl kinase); KUN45378.1 (Proline dehydrogenase); putA (1-pyrroline-5-carboxylate dehydrogenase); KUN44735.1 (Glutamate racemase); glsA (Catalyzes the formation of glutamate from glutamine); proC (Pyrroline-5-carboxylate reductase); KUN44291.1 (Glutamate decarboxylase); ycbD (Aldehyde dehydrogenase); KUN42790.1 (Glutamate synthase); KUN41499.1 (NAD-glutamate dehydrogenase); KUN40858.1 (Converts 2-oxoglutarate to glutamate); KUN40832.1 (Glutamine synthetase); KUN35219.1 (Glutamate synthase) -> Glutamine family amino acid biosynthetic process, and Glutamine family amino acid catabolic process
KUN49658.1 (Glutamate dehydrogenase); KUN48696.1 (Gamma-glutamyltransferase); KUN48713.1 (Gamma-glutamyltransferase); KUN48482.1 (Glutamine synthetase); KUN48512.1 (Glutamine synthetase); glnA (Glutamine synthetase); KUN47991.1 (Glutamate synthase); gltD (Glutamate synthase is composed of subunits alpha and beta); gltD-2 (Glutamate synthase is composed of subunits alpha and beta); KUN44291.1 (Glutamate decarboxylase); ycbD (Aldehyde dehydrogenase); KUN42790.1 (Glutamate synthase); KUN41499.1 (NAD-glutamate dehydrogenase); KUN40858.1 (Converts 2-oxoglutarate to glutamate); KUN40832.1 (Glutamine synthetase); KUN35219.1 (Glutamate synthase) -> Oxidoreductase activity, acting on the CH-NH2 group of donors, NAD or NADP as acceptor, and Glutamine synthetase, N-terminal domain
KUN49658.1 (Glutamate dehydrogenase); KUN48482.1 (Glutamine synthetase); KUN47991.1 (Glutamate synthase); gltD (Glutamate synthase is composed of subunits alpha and beta); gltD-2 (Glutamate synthase is composed of subunits alpha and beta); ycbD (Aldehyde dehydrogenase); KUN42790.1 (Glutamate synthase); KUN41499.1 (NAD-glutamate dehydrogenase); KUN40858.1 (Converts 2-oxoglutarate to glutamate); KUN40832.1 (Glutamine synthetase); KUN35219.1 (Glutamate synthase) -> Oxidoreductase activity, acting on the CH-NH2 group of donors, NAD or NADP as acceptor, and Glutamate synthase large subunit-like protein
KUN49658.1 (Glutamate dehydrogenase); KUN47991.1 (Glutamate synthase); gltD (Glutamate synthase is composed of subunits alpha and beta); KUN42790.1 (Glutamate synthase); KUN40858.1 (Converts 2-oxoglutarate to glutamate) -> Oxidoreductase activity, acting on the CH-NH2 group of donors, NAD or NADP as acceptor
KUN48696.1 (Gamma-glutamyltransferase); KUN48713.1 (Gamma-glutamyltransferase); KUN48512.1 (Glutamine synthetase); glnA (Glutamine synthetase); KUN44291.1 (Glutamate decarboxylase) -> Peptide catabolic process, and Glutamine synthetase, N-terminal conserved site
proA (Gamma-glutamyl phosphate reductase); proB (Gamma-glutamyl kinase); KUN45378.1 (Proline dehydrogenase); putA (1-pyrroline-5-carboxylate dehydrogenase); proC (Pyrroline-5-carboxylate reductase) -> Proline metabolic process
KUN47674.1 (Choline oxidase); betB (Betaine-aldehyde dehydrogenase); KUN47677.1 (2Fe-2S ferredoxin); KUN45505.1 (Phenylacetaldehyde dehydrogenase); KUN45518.1 (1-pyrroline dehydrogenase) -> Aminobutyraldehyde dehydrogenase, and Ring hydroxylating alpha subunit (catalytic domain)
KUN49515.1 (Acetolactate synthase); KUN48162.1 (Dihydroxy-acid dehydratase); KUN47025.1 (Hypothetical protein); KUN46638.1 (Transcriptional regulator); KUN46378.1 (Malate dehydrogenase); KUN46078.1 (2-hydroxy-acid oxidase); leuA (2-isopropylmalate synthase); KUN45368.1 (Dihydrofolate reductase); KUN45369.1 (Acetolactate synthase large subunit); ilvH (Acetolactate synthase small subunit); ilvC1 (Ketol-acid reductoisomerase); leuB (3-isopropylmalate dehydrogenase); ilvE (Catalyzes the transamination of the branched-chain amino acids to thei); cimA (Transferase); leuC (Isopropylmalate isomerase); leuD (Isopropylmalate isomerase); KUN45134.1 (Haloacid dehalogenase); KUN45137.1 (Dimethylmenaquinone methyltransferase); AQJ27_24405 (Thiamine pyrophosphate-binding protein); KUN44745.1 (FAD-linked oxidase); ilvD (Dihydroxy-acid dehydratase); KUN44294.1 (Aldehyde dehydrogenase); KUN43138.1 (Lactate transporter); KUN42594.1 (Transposase); KUN42252.1 (Isocitrate lyase); KUN41417.1 (FAD-linked oxidase); KUN41445.1 (Malate dehydrogenase); KUN41339.1 (Benzoylformate decarboxylase); KUN41343.1 (Lactate 2-monooxygenase); KUN40872.1 (Hypothetical protein); KUN40805.1 (Hypothetical protein); KUN40564.1 (Acetolactate synthase); aceB (Malate synthase); KUN36159.1 (Formate dehydrogenase); KUN35905.1 (Hypothetical protein); KUN35218.1 (Thiamine pyrophosphate-binding protein) -> Mixed, incl. Branched-chain amino acid biosynthetic process, and FAD-linked oxidase, C-terminal
